Molybdopterin biosynthesis in Hymenobacter luteus

Class: Cofactor biosynthesis. Proteins placed by automatic annotation (unreviewed entries).

Member: molybdopterin molybdotransferase (EC 2.10.1.1). Genes: HNQ93_000964 (A0A7W9W9W8)
  adenylyl-molybdopterin + molybdate = Mo-molybdopterin + AMP + H(+) [RHEA:35047]
Member: GTP 3',8-cyclase (EC 4.1.99.22). Genes: moaA (HNQ93_000970, A0A7W9SZD1)
  GTP + AH2 + S-adenosyl-L-methionine = (8S)-3',8-cyclo-7,8-dihydroguanosine 5'-triphosphate + 5'-deoxyadenosine + L-methionine + A + H(+) [RHEA:49576]
Member: cyclic pyranopterin monophosphate synthase (EC 4.6.1.17). Genes: moaC (HNQ93_000965, A0A7W9SYA9)
  (8S)-3',8-cyclo-7,8-dihydroguanosine 5'-triphosphate = cyclic pyranopterin phosphate + diphosphate [RHEA:49580]
Other members. Genes: HNQ93_000969 (A0A7W9SZN3)
